Organism: Anaerobacterium chartisolvens. Proteins placed by automatic annotation (unreviewed entries).

Sub-pathway: prephenate from chorismate
Step 1 of 1: chorismate mutase (EC 5.4.99.5). Genes: DFR58_10236 (A0A369BHM3)
  chorismate = prephenate [RHEA:13897]

Pathway: prephenate biosynthesis (metabolic intermediate biosynthesis) in Anaerobacterium chartisolvens.
